# Protein homeostasis > ubiquitin-proteasome system > 26S proteasome > 20S core particle > beta-type components > component beta type-3

Organism: Pisum sativum
Source: MapMan bin assignment (PLAZA 5.0)

Genes assigned to this bin (1):
- Psat3g083080

Identifier: 19.2.5.1.2.3
Parent bin: Protein homeostasis > ubiquitin-proteasome system > 26S proteasome > 20S core particle > beta-type components
